5-methoxycarbonylmethyl-2-thiouridine-tRNA biosynthesis in Penicillium rubens Wisconsin 54-1255

Class: tRNA modification. Proteins placed by automatic annotation (unreviewed entries).

Member: molybdopterin-synthase adenylyltransferase (EC 2.7.7.80); molybdopterin synthase sulfurtransferase (EC 2.8.1.11). Genes: uba4 (Pc21g09690, B6HNQ1)
  [molybdopterin-synthase sulfur-carrier protein]-C-terminal Gly-Gly + ATP + H(+) = [molybdopterin-synthase sulfur-carrier protein]-C-terminal Gly-Gly-AMP + diphosphate [RHEA:43616]
  [molybdopterin-synthase sulfur-carrier protein]-C-terminal Gly-Gly-AMP + S-sulfanyl-L-cysteinyl-[cysteine desulfurase] + AH2 = [molybdopterin-synthase sulfur-carrier protein]-C-terminal-Gly-aminoethanethioate + L-cysteinyl-[cysteine desulfurase] + A + AMP + 2 H(+) [RHEA:48612]
Member: tRNA carboxymethyluridine synthase (EC 2.3.1.311). Genes: Pc12g06860 (B6H0P6)
  uridine(34) in tRNA + acetyl-CoA + S-adenosyl-L-methionine + H2O = 5-(carboxymethyl)uridine(34) in tRNA + 5'-deoxyadenosine + L-methionine + CoA + 2 H(+) [RHEA:61020]
Other members. Genes: Pc12g04500 (B6GXX3), Pc12g04510 (B6GXX4), NCS6 (Pc16g08530, B6H8J2), Pc20g02990 (B6HF59), Pc20g12630 (B6HGK4), Pc21g06050 (B6HIG2), NCS2 (Pc21g07630, B6HKU6), Pc22g18330 (B6HUK5)
